Pathway: Virion - Adenovirus - Herpailurus yagouaroundi (jaguarundi)
KEGG pathway pyu03267
Organism: Herpailurus yagouaroundi (jaguarundi) (Eukaryotes > Animals > Mammals > Carnivora)
Genes are placed on KEGG's reference pathway by orthology. The organism may not use every step.
Class: Genetic Information Processing > Information processing in viruses

## Genes
* 121026553: membrane cofactor protein-like [K04007]
* 121026554: membrane cofactor protein-like [K04007]
* CD80 (121036277): T-lymphocyte activation antigen CD80 isoform X1 [K05412]
* CD86 (121036316): T-lymphocyte activation antigen CD86 isoform X1 [K05413]
* CXADR (121036063): coxsackievirus and adenovirus receptor [K06788]
